# Selenocompound metabolism - Bradyrhizobium sediminis
KEGG pathway bsei00450
Organism: Bradyrhizobium sediminis (Prokaryotes > Bacteria > Alphaproteobacteria > Bradyrhizobium)
Derived from the reference map by orthology, which does not show that the pathway is active here.
Only part of this genome's gene assignments is listed here.
Class: Metabolism > Metabolism of other amino acids

Reactions
  Selenate => Adenylyl selenate. ATP + Selenate <=> Diphosphate + Adenylyl selenate (R04929, EC 2.7.7.4). Catalysed by bifunctional enzyme CysN/CysC: cysC (KMZ68_23250); sulfate adenylyltransferase subunit 2: KMZ68_23245.
  L-Selenocystathionine => Selenohomocysteine. L-Selenocystathionine + H2O <=> Selenohomocysteine + Ammonia + Pyruvate (R04941, EC 4.4.1.13). Catalysed by cysteine-S-conjugate beta-lyase: metC (KMZ68_13445).
  Selenohomocysteine => L-Selenomethionine. Selenohomocysteine + 5-Methyltetrahydropteroyltri-L-glutamate <=> L-Selenomethionine + Tetrahydropteroyltri-L-glutamate (R09365, EC 2.1.1.13, 2.1.1.14). Catalysed by 5-methyltetrahydrofolate--homocysteine methyltransferase: metH (KMZ68_23615); 5-methyltetrahydropteroyltriglutamate--homocysteine methyltransferase: KMZ68_17305.
  L-Selenomethionine => Selenomethionyl-tRNA(Met). ATP + L-Selenomethionine + tRNA(Met) <=> AMP + Diphosphate + Selenomethionyl-tRNA(Met) (R04773, EC 6.1.1.10). Catalysed by methionyl-tRNA synthetase: metG (KMZ68_13735).
